Pentose and glucuronate interconversion in Proteiniphilum saccharofermentans

Class: Carbohydrate metabolism. Proteins placed by automatic annotation (unreviewed entries).

Member: mannonate dehydratase (EC 4.2.1.8). Genes: uxuA (PSM36_2163, A0A1R3T6P9)
  D-mannonate = 2-dehydro-3-deoxy-D-gluconate + H2O [RHEA:20097]
Member: glucuronate isomerase (EC 5.3.1.12). Genes: uxaC (PSM36_3421, A0A1R3TDX3)
  aldehydo-D-galacturonate = keto-D-tagaturonate [RHEA:27702]
  D-glucuronate = D-fructuronate [RHEA:13049]
